Gut microbiome atlas model msp_0894: Glycerolipid metabolism
Organism: unclassified Prevotella (metagenomic species pangenome msp_0894)
8 reactions.
The model file names no subsystems; reactions are grouped by the subsystem or pathway that their identifiers have in BiGG, VMH, KEGG or MetaCyc, so a group may be only a fragment of its pathway.

1. Glycerol:NAD+ oxidoreductase (rxn00763), EC 1.1.1.1, 1.1.1.2, 1.1.1.21, 1.1.1.72
   NADH + H+ + D-Glyceraldehyde → NAD + Glycerol  (cytosol)

2. ATP:glycerol 3-phosphotransferase (rxn00615), EC 2.7.1.30
   ATP + Glycerol → ADP + Glycerol-3-phosphate  (cytosol)

3. Glycerol:NADP+ 2-oxidoreductase (rxn00764), EC 1.1.1.156
   NADPH + H+ + Glycerone → NADP + Glycerol  (cytosol)

4. Glycerol:NADP+ oxidoreductase (rxn00765), EC 1.1.1.1, 1.1.1.2, 1.1.1.21, 1.1.1.72
   NADPH + H+ + D-Glyceraldehyde → NADP + Glycerol  (cytosol)

5. 1-acylglycerol-3-phosphate O-acyltransferase (rxn06140), EC 2.3.1.51
   1-Acyl-sn-glycerol 3-phosphate + Acyl-CoA → CoA + 1,2-diacyl-sn-glycerol 3-phosphate  (cytosol)

6. Phosphatidylglycerol:membrane-derived-oligosaccharide-D-glucose (rxn06850), EC 2.7.8.20
   Phosphatidylglycerol + Diglucosyl-diacylglycerol ⇌ 1,2-Diacyl-sn-glycerol + Glycerophosphoglycoglycerolipid  (cytosol)

7. ATP:1,2-diacylglycerol 3-phosphotransferase (rxn06139), EC 2.7.1.107
   ATP + 1,2-Diacyl-sn-glycerol → ADP + 1,2-diacyl-sn-glycerol 3-phosphate  (cytosol)

8. Digalactosyl-diacylglycerol galactohydrolase (rxn11609), EC 3.2.1.22
   H2O + DGDG → Galactose + MGDG  (cytosol)